Pathway: Glutathione metabolism - Mycoplasma tullyi
KEGG pathway mtuy00480
Organism: Mycoplasma tullyi (Prokaryotes > Bacteria > Mycoplasmatota > Mycoplasma)
Derived from the reference map by orthology, which does not show that the pathway is active here.
Class: Metabolism > Metabolism of other amino acids

Reactions
- Cys-Gly => Glycine + L-Cysteine. Cys-Gly + H2O <=> L-Cysteine + Glycine (R00899, EC 3.4.11.1). Catalysed by leucyl aminopeptidase: H3143_02220.
- R-S-Cysteinylglycine => S-Substituted L-cysteine + Glycine. R-S-Cysteinylglycine + H2O <=> S-Substituted L-cysteine + Glycine (R04951, EC 3.4.11.1). Catalysed by leucyl aminopeptidase: H3143_02220.
